Lipoate biosynthesis in Kaistia 32K

Genome GCF_016629525.1 (Alphaproteobacteria); 2 of 3 orthologous groups present.

- LipA, Lipoate synthase (COG0320; EC 2.8.1.8): K32_RS10260 (WP_201403911.1, 320 aa)
  [[Fe-S] cluster scaffold protein carrying a second [4Fe-4S](2+) cluster] + N(6)-octanoyl-L-lysyl-[protein] + 2 oxidized [2Fe-2S]-[ferredoxin] + 2 S-adenosyl-L-methionine + 4 H(+) = [[Fe-S] cluster scaffold protein] + N(6)-[(R)-dihydrolipoyl]-L-lysyl-[protein] + 4 Fe(3+) + 2 hydrogen sulfide + 2 5'-deoxyadenosine + 2 L-methionine + 2 reduced [2Fe-2S]-[ferredoxin]
- LipB, Lipoate-protein ligase B (COG0321; EC 2.3.1.181): K32_RS13410 (WP_201400023.1, 235 aa)
  octanoyl-[ACP] + L-lysyl-[protein] = N(6)-octanoyl-L-lysyl-[protein] + holo-[ACP] + H(+)
Not found in this genome: LplA (COG0095)
